L-cysteine biosynthesis in Alkalimonas amylolytica

Class: Amino-acid biosynthesis. Proteins placed by automatic annotation (unreviewed entries).

Sub-pathway: L-cysteine from L-serine
Step 1 of 2: serine O-acetyltransferase (EC 2.3.1.30). Genes: SAMN04488051_107168 (A0A1H4EPN7)
  L-serine + acetyl-CoA = O-acetyl-L-serine + CoA [RHEA:24560]
Step 2 of 2: cysteine synthase (EC 2.5.1.47). Genes: SAMN04488051_102507 (A0A1H4A6H3), SAMN04488051_1159 (A0A1H4FZL8)
  O-acetyl-L-serine + hydrogen sulfide = L-cysteine + acetate [RHEA:14829]
